TRNA-queuosine biosynthesis in Chryseotalea sanaruensis

Class: tRNA modification. Proteins placed by automatic annotation (unreviewed entries).

Member: tRNA-guanosine(34) preQ1 transglycosylase (EC 2.4.2.29). Genes: tgt (SanaruYs_24350, A0A401UBE2)
  7-aminomethyl-7-carbaguanine + guanosine(34) in tRNA = 7-aminomethyl-7-carbaguanosine(34) in tRNA + guanine [RHEA:24104]
Member: S-adenosylmethionine:tRNA ribosyltransferase-isomerase (EC 2.4.99.17). Genes: queA (SanaruYs_25310, A0A401UBN8)
  7-aminomethyl-7-carbaguanosine(34) in tRNA + S-adenosyl-L-methionine = epoxyqueuosine(34) in tRNA + adenine + L-methionine + 2 H(+) [RHEA:32155]
Member: epoxyqueuosine reductase (EC 1.17.99.6). Genes: queG (SanaruYs_09150, A0A401U727)
  epoxyqueuosine(34) in tRNA + AH2 = queuosine(34) in tRNA + A + H2O [RHEA:32159]
